NAD biosynthesis in Paludibacter propionicigenes WB4

Genome GCF_000183135.1 (Bacteroidota); 7 of 9 orthologous groups present.

- NadB, Aspartate oxidase (COG0029; EC 1.4.3.16): PALPR_RS14545 (WP_013446420.1, 525 aa)
  L-aspartate + O2 = iminosuccinate + H2O2
- NadA, Quinolinate synthase (COG0379; EC 2.5.1.72): PALPR_RS10425 (WP_013445586.1, 309 aa)
  iminosuccinate + dihydroxyacetone phosphate = quinolinate + phosphate + 2 H2O + H(+)
- NadC, Nicotinate-nucleotide pyrophosphorylase (COG0157; EC 2.4.2.19): PALPR_RS00955 (WP_013443719.1, 279 aa)
  nicotinate beta-D-ribonucleotide + CO2 + diphosphate = quinolinate + 5-phospho-alpha-D-ribose 1-diphosphate + 2 H(+)
- NadD, Nicotinate mononucleotide adenylyltransferase (COG1057; EC 2.7.7.18): PALPR_RS03365 (WP_013444209.1, 191 aa)
  nicotinate beta-D-ribonucleotide + ATP + H(+) = deamido-NAD(+) + diphosphate
- NadE, NAD+ synthase (COG0171; EC 6.3.1.5): PALPR_RS06380 (WP_013444794.1, 631 aa)
  deamido-NAD(+) + NH4(+) + ATP = AMP + diphosphate + NAD(+) + H(+)
- PncC, Nicotinamide mononucleotide deamidase (COG1546; EC 3.5.1.42): PALPR_RS05850 (WP_013444692.1, 416 aa)
  beta-nicotinamide D-ribonucleotide + H2O = nicotinate beta-D-ribonucleotide + NH4(+)
- NadR3, Ribosylnicotinamide kinase (COG3172; EC 2.7.1.22): PALPR_RS05535 (WP_013444628.1, 173 aa), PALPR_RS11970 (WP_013445898.1, 172 aa)
  beta-nicotinamide D-riboside + ATP = beta-nicotinamide D-ribonucleotide + ADP + H(+)
Not found in this genome: PncB (COG1488), NadR (COG1056)
